CTP biosynthesis via de novo pathway in Nitrosococcus wardiae

Class: Pyrimidine metabolism. Proteins placed by automatic annotation (unreviewed entries).

Sub-pathway: UDP from UMP (UMPK route)
Step 1 of 1: UMP kinase (EC 2.7.4.22). Genes: pyrH (E3U44_09515, A0A4P7BX60)
  UMP + ATP = UDP + ADP [RHEA:24400]

Sub-pathway: CTP from UDP
Step 2 of 2: CTP synthase (glutamine hydrolyzing) (EC 6.3.4.2). Genes: pyrG (E3U44_10505, A0A4P7BXL0)
  UTP + L-glutamine + ATP + H2O = CTP + L-glutamate + ADP + phosphate + 2 H(+) [RHEA:26426]
  UTP + NH4(+) + ATP = CTP + ADP + phosphate + 2 H(+) [RHEA:16597]
  L-glutamine + H2O = L-glutamate + NH4(+) [RHEA:15889]
